fatty acid elongation -- saturated

Organism: Bacillus subtilis 168
Source: BsubCyc 2.6
This pathway was predicted computationally in this organism.

Identifier: FASYN-ELONG-PWY
Pathway class: Fatty Acid Biosynthesis
Evidence: computational

Reactions in order:
1. a 2,3,4-saturated fatty acyl-[acp] + a malonyl-[acp] + H+ => a 3-oxoacyl-[acyl-carrier protein] + CO2 + a soluble [acyl-carrier protein] (EC 2.3.1.86, 2.3.1.85, 2.3.1.41; 3-OXOACYL-ACP-SYNTH-RXN)
   enzyme: beta-ketoacyl-acyl carrier protein synthase II, encoded by fabF (BSU11340)
   enzyme: beta-ketoacyl-acyl carrier protein synthase III, encoded by fabHA (BSU11330), fabHB (BSU10170)
2. a 3-oxoacyl-[acyl-carrier protein] + NADPH + H+ => a (3R)-3-hydroxyacyl-[acyl-carrier protein] + NADP+ (EC 2.3.1.86, 2.3.1.85, 1.1.1.100; 3-OXOACYL-ACP-REDUCT-RXN)
   enzyme: beta-ketoacyl-acyl carrier protein reductase, encoded by fabG (BSU15910)
3. a (3R)-3-hydroxyacyl-[acyl-carrier protein] => a trans-2-enoyl-[acyl-carrier protein] + H2O (EC 2.3.1.86, 2.3.1.85, 4.2.1.59; 3-HYDROXYDECANOYL-ACP-DEHYDR-RXN)
   enzyme: putative hydroxymyristoyl-(acyl carrier protein) dehydratase, encoded by ycsD (BSU04030)
   enzyme: (3R)-hydroxymyristoyl-[acyl carrier protein] dehydratase, encoded by fabZ (BSU36370)
4. a trans-2-enoyl-[acyl-carrier protein] + NADH + H+ => a 2,3,4-saturated fatty acyl-[acp] + NAD+ (EC 1.3.1.9; ENOYL-ACP-REDUCT-NADH-RXN)
   enzyme: 2,3,4-saturated-fatty-acid-[acp] reductase, encoded by fabL (BSU08650)
   enzyme: enoyl-acyl carrier protein reductase, encoded by fabI (BSU11720)
5. NADPH + a trans-2-enoyl-[acyl-carrier protein] + H+ => a 2,3,4-saturated fatty acyl-[acp] + NADP+ (EC 1.3.1.39, 1.3.1.104, 2.3.1.86, 2.3.1.85, 1.3.1.10; ENOYL-ACP-REDUCT-NADPH-RXN)
   no enzyme is linked to this step in the database
   follows step 3

Genes (8): fabF, fabHA, fabHB, fabG, ycsD, fabZ, fabL, fabI
